Organism: Alistipes dispar. Proteins placed by automatic annotation (unreviewed entries).

Member: thymidylate synthase (EC 2.1.1.45). Genes: thyA (A5CPEGH6_16720, A0A4Y1X2S0)
  dUMP + (6R)-5,10-methylene-5,6,7,8-tetrahydrofolate = 7,8-dihydrofolate + dTMP [RHEA:12104]

Pathway: dTTP biosynthesis (pyrimidine metabolism) in Alistipes dispar.
